Organism: Rattus norvegicus (translated from human by orthology)

Regulation collected from pathway and interaction resources:
- E2f4 regulates transcription of [this gene product] [HTRIdb; PMID 17531812]

Target: Tmtc1
Identifier: D4A2M3